MapMan bin: Photosynthesis > photorespiration > hydroxypyruvate reductase activities > peroxisomal hydroxypyruvate reductase (HPR1)
Species: Chara braunii
Database: MapMan bin assignment (PLAZA 5.0)
Identifier: 1.3.6.1
Parent bin: Photosynthesis > photorespiration > hydroxypyruvate reductase activities

Genes assigned to this bin (1):
- CBR_g49204
